CDP-diacylglycerol biosynthesis in Sulfitobacter donghicola DSW-25 = KCTC 12864 = JCM 14565

Class: Phospholipid metabolism. Proteins placed by automatic annotation (unreviewed entries).

Sub-pathway: CDP-diacylglycerol from sn-glycerol 3-phosphate
Step 1 of 3: glycerol-3-phosphate 1-O-acyltransferase (EC 2.3.1.15). Genes: DSW25_05925 (A0A073IHE6)
  sn-glycerol 3-phosphate + an acyl-CoA = a 1-acyl-sn-glycero-3-phosphate + CoA [RHEA:15325]
Step 3 of 3: phosphatidate cytidylyltransferase (EC 2.7.7.41). Genes: DSW25_14780 (A0A073IDB6)
  a 1,2-diacyl-sn-glycero-3-phosphate + CTP + H(+) = a CDP-1,2-diacyl-sn-glycerol + diphosphate [RHEA:16229]
